Organism: Actinoplanes friuliensis DSM 7358. Proteins placed by automatic annotation (unreviewed entries).

Other members. Genes: lspA (AFR_10070, U5VTI3)

Pathway: lipoprotein biosynthesis (signal peptide cleavage) (protein modification) in Actinoplanes friuliensis DSM 7358.
